GDP-L-fucose biosynthesis I (from GDP-D-mannose)

Organism: Manihot esculenta
Source: Plant Reactome R-MES-1119620

Inferred computationally, by protein orthology, from the curated rice pathway; names of forms and residue numbers follow that pathway's proteins.

Part of: Carbohydrate metabolism

Steps in order:

1. GDP-mannose 4,6-dehydratase
Inputs: GDP-Man [cytosol]
Outputs: H2O [cytosol] + GDP-4-dehydro-6-deoxy-D-mannose [cytoplasm]
Enzyme or catalyst: GDP-mannose 4,6-dehydratase [Golgi membrane], GDP-mannose 4,6-dehydratase activity (EC 4.2.1.47)
Where:
  GDP-Man = GDP-alpha-D-mannose(2-)
  GDP-4-dehydro-6-deoxy-D-mannose = GDP-4-dehydro-6-deoxy-alpha-D-mannose
  GDP-mannose 4,6-dehydratase = any of Homologues of UDP-glucuronate 4-epimerase (LOC_OS09G32670.1), Homologues of GDP-mannose 4,6 dehydratase 2 (LOC_OS06G04620.1), LOC110600041, Homologues of NAD dependent epimerase/dehydratase family protein (LOC_OS08G03570.1), Homologues of UDP-glucuronate 4-epimerase (LOC_OS03G14540.1), Homologues of UEL-1, LOC110602884, LOC110605974
  Homologues of UDP-glucuronate 4-epimerase (LOC_OS09G32670.1) = any of LOC110611584, LOC110601871
  Homologues of GDP-mannose 4,6 dehydratase 2 (LOC_OS06G04620.1) = any of LOC110609213, LOC110601810
  Homologues of NAD dependent epimerase/dehydratase family protein (LOC_OS08G03570.1) = any of LOC110600359, LOC110616649
  Homologues of UDP-glucuronate 4-epimerase (LOC_OS03G14540.1) = any of LOC110616126, LOC110615761
  Homologues of UEL-1 = any of LOC110616649, LOC110600359
Next: step 2

2. GDP-L-fucose synthase
Inputs: NADPH [cytosol] + GDP-4-dehydro-6-deoxy-D-mannose [cytoplasm]
Outputs: NADP+ [cytosol] + GDP-Fuc [cytosol]
Enzyme or catalyst: LOC110614180 [cytosol], GDP-L-fucose synthase activity (EC 1.1.1.271)
Where:
  GDP-Fuc = GDP-L-fucose

Participating genes (12): LOC110600041, LOC110600359, LOC110601810, LOC110601871, LOC110602884, LOC110605974, LOC110609213, LOC110611584, LOC110614180, LOC110615761, LOC110616126, LOC110616649